Organism: Zea mays
Source: MapMan bin assignment (MapMan store resource 537)

Genes assigned to this bin (3):
- LOC103653625 (zinc finger transcription factor YY1)
- LOC100216676 (WREBP-2 protein)
- LOC100193305 (transcription repressor TRM protein)

MapMan bin: RNA biosynthesis > RNA polymerase III-dependent transcription > TFIIIc transcription factor complex > component TFC2/YY1
Identifier: 15.4.4.2
Parent bin: RNA biosynthesis > RNA polymerase III-dependent transcription > TFIIIc transcription factor complex
